# Lipid metabolism > lipid degradation > fatty acid degradation > glyoxylate cycle > acetate-malate shunt

Organism: Sorghum bicolor
Source: MapMan bin assignment (PLAZA 5.0)

Lipid metabolism > lipid degradation > fatty acid degradation > glyoxylate cycle > acetate-malate shunt > peroxisomal acetyl-CoA synthetase (ACN/BZU) (2):
LOC8083998, LOC8083997

Identifier: 5.7.3.6.6
Parent bin: Lipid metabolism > lipid degradation > fatty acid degradation > glyoxylate cycle
Child terms with annotated genes: Lipid metabolism > lipid degradation > fatty acid degradation > glyoxylate cycle > acetate-malate shunt > peroxisomal acetyl-CoA synthetase (ACN/BZU) (2)
